Ubiquinone biosynthesis in Luteibacter pinisoli

Class: Cofactor biosynthesis. Proteins placed by automatic annotation (unreviewed entries).

Member: 4-hydroxybenzoate polyprenyltransferase (EC 2.5.1.39). Genes: ubiA (FIV34_19530, A0A4Y5Z7M4)
  all-trans-octaprenyl diphosphate + 4-hydroxybenzoate = 4-hydroxy-3-(all-trans-octaprenyl)benzoate + diphosphate [RHEA:27782]
Member: 2-methoxy-6-polyprenyl-1,4-benzoquinol methylase (EC 2.1.1.201); demethylmenaquinone methyltransferase (EC 2.1.1.163). Genes: ubiE (FIV34_01800, A0A4Y5Z005)
  a 2-methoxy-6-(all-trans-polyprenyl)benzene-1,4-diol + S-adenosyl-L-methionine = a 5-methoxy-2-methyl-3-(all-trans-polyprenyl)benzene-1,4-diol + S-adenosyl-L-homocysteine + H(+) [RHEA:28286]
  a 2-demethylmenaquinol + S-adenosyl-L-methionine = a menaquinol + S-adenosyl-L-homocysteine + H(+) [RHEA:42640]
Member: 3-demethylubiquinol 3-O-methyltransferase (EC 2.1.1.64); 2-polyprenyl-6-hydroxyphenol methylase (EC 2.1.1.222). Genes: ubiG (FIV34_14375, A0A4Y5Z7K3)
  a 3-demethylubiquinol + S-adenosyl-L-methionine = a ubiquinol + S-adenosyl-L-homocysteine + H(+) [RHEA:44380]
  a 3-(all-trans-polyprenyl)benzene-1,2-diol + S-adenosyl-L-methionine = a 2-methoxy-6-(all-trans-polyprenyl)phenol + S-adenosyl-L-homocysteine + H(+) [RHEA:31411]
Member: 3-demethoxyubiquinol 3-hydroxylase (EC 1.14.99.60). Genes: coq7 (FIV34_02470, A0A4Y5Z110)
  a 5-methoxy-2-methyl-3-(all-trans-polyprenyl)benzene-1,4-diol + AH2 + O2 = a 3-demethylubiquinol + A + H2O [RHEA:50908]
Other members. Genes: ubiJ (FIV34_01690, A0A4Y5YYW8), ubiK (FIV34_01625, A0A4Y5Z0K8), ubiB (FIV34_01685, A0A4Y5Z0L7), ubiH (FIV34_17300, A0A4Y5Z8H1), FIV34_17295 (A0A4Y5Z8L5)
